Riboflavin/FAD biosynthesis in Gardnerella vaginalis ATCC 14019

Genome GCF_000159155.2 (Actinomycetota); 1 of 12 orthologous groups present.

- RibF1, FAD synthase (COG0196; EC 2.7.7.2): HMPREF0421_RS01705 (WP_009993790.1, 445 aa)
  FMN + ATP + H(+) = FAD + diphosphate
Not found in this genome: ribA (COG0807), gch3 (COG2429), ArfB (COG1402), RibD1 (COG0117), RibD2 (COG1985), RibB (COG0108), RibE (COG0054), RibC (COG0307), RibCA (COG1731), RifK (COG1339), RibL (COG0615)
